Choline biosynthesis I

Organism: Zea mays ver5
Source: Plant Reactome R-ZMY-1119556; GO: choline biosynthetic process (GO:0042425)

Inferred computationally, by protein orthology, from the curated rice pathway; names of forms and residue numbers follow that pathway's proteins.

Part of: Fatty acid and lipid metabolism

Steps in order:

Reaction 1: L-serine->ethanolamine+CO2
Reaction: L-Ser → ETA + CO2
Takes place in: cytosol
Catalysed by: Homologues of Serine decarboxylase, carboxy-lyase activity (EC 4.1.1)
Where:
  L-Ser = L-serine zwitterion
  ETA = ethanolaminium(1+)
  Homologues of Serine decarboxylase = any of Zm00001eb243180, Zm00001eb181690
Next: step 2

Reaction 2: ethanolamine+ATP->phosphoryl-ethanolamine+ADP
Reaction: ETA + ATP → PETA + ADP
Takes place in: cytosol
Catalysed by: Ethanolamine kinase, ethanolamine kinase activity (EC 2.7.1.82)
Where:
  PETA = O-phosphoethanolamine
  Ethanolamine kinase = any of Zm00001eb293970, Zm00001eb154820, Zm00001eb337610, Homologues of Ethanolamine kinase
  Homologues of Ethanolamine kinase = any of Zm00001eb313980, Zm00001eb100060
Next: step 3

Reaction 3: phosphoryl-ethanolamine+SAM->N-methylethanolamine phosphate+SAH
Reaction: PETA + AdoMet → N-methylethanolamine phosphate + AdoHcy
Takes place in: cytosol
Where:
  AdoMet = S-adenosyl-L-methionine zwitterion
  AdoHcy = S-adenosyl-L-homocysteine zwitterion
Next: step 4

Reaction 4: N-methylethanolamine phosphate+SAM->N-dimethylethanolamine phosphate+SAH
Reaction: N-methylethanolamine phosphate + AdoMet → N,N-dimethylethanolamine phosphate + AdoHcy
Takes place in: cytosol
Catalysed by: Phosphoethanolamine N-methyltransferase, phosphoethanolamine N-methyltransferase activity (EC 2.1.1.103)
Where:
  Phosphoethanolamine N-methyltransferase = any of Zm00001eb294690, Homologues of Phosphoethanolamine N-methyltransferase
  Homologues of Phosphoethanolamine N-methyltransferase = any of Zm00001eb360800, Zm00001eb155940
Next: step 5

Reaction 5: N-dimethylethanolamine phosphate+SAM->phosphoryl-choline+SAH
Reaction: N,N-dimethylethanolamine phosphate + AdoMet → ChoP + AdoHcy
Takes place in: cytosol
Where:
  ChoP = phosphocholine

Genes (10): Zm00001eb100060, Zm00001eb154820, Zm00001eb155940, Zm00001eb181690, Zm00001eb243180, Zm00001eb293970, Zm00001eb294690, Zm00001eb313980, Zm00001eb337610, Zm00001eb360800